Pathway: Galactose metabolism - Gimibacter soli
KEGG pathway gso00052
Organism: Gimibacter soli (Prokaryotes > Bacteria > Alphaproteobacteria > Gimibacter)
Projected from a reference pathway through KEGG orthologs, so not all of it need apply to this organism.
Class: Metabolism > Carbohydrate metabolism

## Galactose degradation, Leloir pathway, galactose => alpha-D-glucose-1P (module M00632, partly present)
1. D-Galactose <=> alpha-D-Galactose (R10619, EC 5.1.3.3). Catalysed by aldose 1-epimerase: PH603_15415.
2. alpha-D-Galactose => alpha-D-Galactose 1-phosphate. Reaction R01092. No gene is listed for this step.
3. alpha-D-Galactose 1-phosphate + UDP-glucose <=> UDP-alpha-D-galactose + D-Glucose 1-phosphate. Reaction R00955. No gene is listed for this step.
4. UDP-alpha-D-galactose <=> UDP-glucose. UDP-glucose <=> UDP-alpha-D-galactose (R00291, EC 5.1.3.2). Catalysed by UDP-glucose 4-epimerase: galE (PH603_05020).

## Further reactions
- alpha-D-Glucose <=> alpha-D-Glucose 6-phosphate. ATP + alpha-D-Glucose <=> ADP + alpha-D-Glucose 6-phosphate (R01786, EC 2.7.1.2). Catalysed by glucokinase: glk (PH603_00685), glk (PH603_16235).
- Sucrose => D-Glucose + D-Fructose. Sucrose + H2O <=> D-Fructose + D-Glucose (R00801, EC 3.2.1.20). Catalysed by alpha-glucosidase: PH603_00710, PH603_08700.
- D-Glucose 1-phosphate <=> UDP-glucose. UTP + D-Glucose 1-phosphate <=> Diphosphate + UDP-glucose (R00289, EC 2.7.7.9). Catalysed by UTP--glucose-1-phosphate uridylyltransferase: galU (PH603_05105).
